Organism: Erigeron canadensis
Source: MapMan bin assignment (PLAZA 5.0)

Genes assigned to this bin (2):
- ECA236G0724
- ECA246G3455

MapMan bin: RNA biosynthesis > RNA polymerase II-dependent transcription > transcription co-activation > SAGA complex > DUB histone deubiquitinating module > component UBP22
Identifier: 15.3.4.3.2.2
Parent bin: RNA biosynthesis > RNA polymerase II-dependent transcription > transcription co-activation > SAGA complex > DUB histone deubiquitinating module
